A KEGG organism pathway
Organism: Janthinobacterium sp. HH102 (Prokaryotes > Bacteria > Betaproteobacteria > Janthinobacterium)
Projected from a reference pathway through KEGG orthologs, so not all of it need apply to this organism.

## Genes
* ku (JAB4_038910): Non-homologous end joining protein Ku [K10979]
* ligD (JAB4_038930): Multifunctional non-homologous end joining protein LigD [K01971; EC 6.5.1.1]

This pathway is Non-homologous end-joining - Janthinobacterium sp. HH102.
KEGG pathway jah03450
Class: Genetic Information Processing > Replication and repair
